Protein homeostasis > ubiquitin-proteasome system > ubiquitin-fold protein conjugation > Cullin-based ubiquitylation complexes
Lonicera japonica, MapMan bin assignment (PLAZA 5.0)

Identifier: 19.2.2.8
Parent bin: Protein homeostasis > ubiquitin-proteasome system > ubiquitin-fold protein conjugation
Child terms with annotated genes: Protein homeostasis > ubiquitin-proteasome system > ubiquitin-fold protein conjugation > Cullin-based ubiquitylation complexes > SKP1-CUL1-FBX (SCF) E3 ubiquitin ligase complexes (151); Protein homeostasis > ubiquitin-proteasome system > ubiquitin-fold protein conjugation > Cullin-based ubiquitylation complexes > CUL3-BTB E3 ubiquitin ligase complexes (34); Protein homeostasis > ubiquitin-proteasome system > ubiquitin-fold protein conjugation > Cullin-based ubiquitylation complexes > CUL4-DDB1 E3 ubiquitin ligase complexes (14)

Protein homeostasis > ubiquitin-proteasome system > ubiquitin-fold protein conjugation > Cullin-based ubiquitylation complexes > SKP1-CUL1-FBX (SCF) E3 ubiquitin ligase complexes (151):
Lj2A693T16, Lj7A580T60, Lj2P943T5, Lj2P693T12, Lj3P969T40, Lj2A279T59, Lj8C593T5, Lj3C649T6, Lj4P125T69, Lj8P594T13, Lj9A718T41, Lj3A538T48, Lj3A0G11, Lj2P320T24, Lju41C6T9, Lj6C568T6, Lj3P654T36, Lj4C628G13, Lj3P804T23, Lj3P918T26, Lj9P594T26, Lj1C654T3, Lj3C641T1, Lj3P338T13, Lj4A130T20,
Lj5A23G25, Lj3A655G20, Lj7C76T9, Lj8C594T5, Lj8C20T2, Lju1601A0G41, Lj1A35T65, Lj3C805T13, Lj6C673G12, Lj6P694T44, Lj1C663T4, Lj8P725T9, Lj7A357T26, Lj1A662G33, Lju9295C0T5, Lj1A671T55, Lj8C21G6, Lj2A694T13, Lj8C11T0, Lj1P653T16, Lj3C654T4, Lj6A562T41, Lj8C37T15, Lj3C649T9, Lj5A175G92,
Lj3P553T4, Lj2P1177T25, Lj1A1009G47, Lju41C27T3, Lj1C664T13, Lj1P237T11, Lj6A348T32, Lj3C598T2, Lj5C285G4, Lju114C2T0, Lj6C667T7, Lj1P592T23, Lj3C598T4, Lj8C5G0, Lj3A33G10, Lj5A178T72, Lj3P551T15, Lj6C617T14, Lj7P411T12, Lj6C661G23, Lj8A3T11, Lj2C542T13, Lj5A252T45, Lj2A401T9, Lj3A945T19,
Lj1C663T3, Lj9A394T42, Lj6C349T1, Lj2P174T70, Lj8A0T14, Lj2C19T1, Lj5A94T49, Lj3C598T7, Lj1P548T16, Lj4E117T1, Lj6C561T8, Lj1P130T23, Lj4P116T28, Lj3P550T16, Lj2A1159T22, Lj3P398T11, Lj3A815G51, Lj3C804T1, Lj7P502T13, Lj2P695T9, Lj6C667T6, Lj1A1001G59, Lj3P552T16, Lj9A583T61, Lj9A30T20,
Lj2C804T8, Lj1C902G8, Lj8A117T66, Lj6C567G3, Lj9A30T19, Lj1P788T10, Lj8C4T2, Lj3P804T22, Lj1C674T8, Lj3P997T36, Lj3A655T21, Lj6A770T46, Lj1P667T11, Lj4C151G8, Lj9A193T20, Lj1C318T0, Lj7C597G11, Lj2P928T12, Lj6C667T8, Lju1601C0T10, Lj4P183T19, Lj3A997T49, Lj1P550T30, Lj1P669T8, Lj1A671T53,
Lj6P663T47, Lj9A446T64, Lj6P560T18, Lj3C649T8, Lj1A1095T30, Lj2P625T49, Lj5A94T50, Lj7C83T10, Lj4C64T9, Lj3P550T42, Lj3P913T22, Lju414C1T10, Lj3C973T7, Lj4A223T35, Lj2P689T8, Lj1P672T29, Lj1P1149T39, Lj1C663T2, Lj6C666T13, Lj1C674T3, Lj1C654T14, Lj6C567T2, Lj3C641T0, Lj4A725T37, Lj2C804T5,
Lj3P834T54

Protein homeostasis > ubiquitin-proteasome system > ubiquitin-fold protein conjugation > Cullin-based ubiquitylation complexes > CUL3-BTB E3 ubiquitin ligase complexes (34):
Lj1A36T47 Lj1A897T42 Lj1C964G6 Lj2A1187G53 Lj2C1131T10 Lj2C1179G14 Lj3A1001T29 Lj3A1001T30 Lj3A851T69 Lj4A160T60 Lj4A161T35 Lj4A162T73 Lj4A674G53 Lj4C664T4 Lj5A101T104 Lj5A218T92 Lj5A232T95 Lj6A270T15 Lj6C24T5 Lj6C663T23 Lj6C722G15 Lj6C789T12 Lj7A396G71 Lj7A734T65 Lj7A93T41
Lj7C342G5 Lj7C88T2 Lj8A181T58 Lj8A58T30 Lj8A79G93 Lj8C213G0 Lj9A348T68 Lj9A472T90 Lj9C593G12

Protein homeostasis > ubiquitin-proteasome system > ubiquitin-fold protein conjugation > Cullin-based ubiquitylation complexes > CUL4-DDB1 E3 ubiquitin ligase complexes (14):
Lj1A1191G70, Lj1A1237T46, Lj1A75T44, Lj1A75T45, Lj1C783G4, Lj1C842T9, Lj2A1039T64, Lj2A304T50, Lj2C325T8, Lj2C725G2, Lj4A732G49, Lj5C176T2, Lj8A304T42, Lj9C401G13
